GDP-alpha-D-mannose biosynthesis in Xylaria flabelliformis

Class: Nucleotide-sugar biosynthesis. Proteins placed by automatic annotation (unreviewed entries).

Sub-pathway: alpha-D-mannose 1-phosphate from D-fructose 6-phosphate
Step 1 of 2: mannose-6-phosphate isomerase (EC 5.3.1.8). Genes: FHL15_008540 (A0A553HRH9), FHL15_005763 (A0A553HZV7)
  D-mannose 6-phosphate = D-fructose 6-phosphate [RHEA:12356]
Step 2 of 2: phosphomannomutase (EC 5.4.2.8). Genes: FHL15_001269 (A0A553ID00)
  alpha-D-mannose 1-phosphate = D-mannose 6-phosphate [RHEA:11140]

Sub-pathway: GDP-alpha-D-mannose from alpha-D-mannose 1-phosphate (GTP route)
Step 1 of 1: mannose-1-phosphate guanylyltransferase (EC 2.7.7.13). Genes: FHL15_004838 (A0A553I2E7)
  alpha-D-mannose 1-phosphate + GTP + H(+) = GDP-alpha-D-mannose + diphosphate [RHEA:15229]

Not placed at a step:
Other members. Genes: FHL15_006224 (A0A553HXY6)
